498199.7 (emmamglass/ProbioticsAndWomensHealth): Starch and sucrose metabolism
Organism: Dietzia cercidiphylli
16 reactions and 24 genes.
The model file names no subsystems; reactions are grouped by the subsystem or pathway that their identifiers have in BiGG, VMH, KEGG or MetaCyc, so a group may be only a fragment of its pathway.
Identifiers like jme:EEW87_16685 are KEGG genes, often of other species, which seem to stand in for this genome's matching genes.

1. ATP:alpha-maltose 1-phosphotransferase, EC 2.7.1.175
   Maltose + ATP <=> 4-O-alpha-D-glucopyranosyl-1-O-phosphonato-alpha-D-glucopyranose + ADP + H+  (cytosol)
   Genes: jme:EEW87_16685 or diz:CT688_03100

2. Maltose-6'-phosphate 6-phosphoglucohydrolase, EC 3.2.1.122
   maltose-6-phosphate + H2O <=> ALPHA-D-GLUCOSE + 6-O-phosphonato-alpha-D-glucopyranose  (cytosol)
   Genes: elp:P12B_c3817

3. Alpha,Alpha-Trehalose-6-Phosphate Phosphoglucohydrolase, EC 3.2.1.122
   H2O + Trehalose 6-phosphate <=> ALPHA-D-GLUCOSE + 6-O-phosphonato-alpha-D-glucopyranose  (cytosol)
   Genes: elp:P12B_c3817

4. maltose glucohydrolase, EC 3.2.1.20
   H2O + Maltose <=> 2 ALPHA-D-GLUCOSE  (cytosol)
   Genes: dco:SAMEA4475696_1400 or diz:CT688_05370

5. R06088, EC 3.2.1.20, 3.2.1.26, 3.2.1.48
   H2O + Sucrose <=> FRUCTOSE + ALPHA-D-GLUCOSE  (cytosol)
   Genes: dco:SAMEA4475696_1400 or diz:CT688_05370

6. Alpha,Alpha-Trehalose:Orthophosphate Beta-D-Glucosyltransferase, EC 2.4.1.64
   beta-D-Glucose 1-phosphate + ALPHA-D-GLUCOSE => Phosphate + TRHL  (cytosol)
   Genes: diz:CT688_13890

7. R06228, EC 3.1.3.12
   Trehalose 6-phosphate + H2O <=> TRHL + Phosphate  (cytosol)
   Genes: dpc:A6048_02925 or cdo:CDOO_11480 or sur:STAUR_1866 or miz:BAB75_03510

8. Alpha,Alpha-Trehalase (Vacuolar), EC 3.2.1.28
   H2O + TRHL <=> 2 D-Glucose  (cytosol)
   Genes: nwr:E3U44_10890

9. D-Glucoside glucohydrolase, EC 3.2.1.21
   D-Glucoside + H2O <=> ROH + D-Glucose  (cytosol)
   Genes: lxy:O159_27230 or diz:CT688_16375 or mfol:DXT68_14260 or psei:GCE65_08370 or diz:CT688_04915 or dpc:A6048_11665

10. Maltose alpha-D-glucosylmutase, EC 5.4.99.16
   Maltose <=> TRHL  (cytosol)
   Genes: diz:CT688_03105

11. Udpglucose:D-Glucose-6-Phosphate 1-Alpha-D-Glucosyltransferase, Nucleus, EC 2.4.1.15
   UDP-glucose + 6-O-phosphonato-alpha-D-glucopyranose <=> UDP + Trehalose 6-phosphate  (cytosol)
   Genes: dpc:A6048_03485

12. Cellobiose Glucohydrolase, EC 3.2.1.21
   CELB + H2O <=> 2 beta-D-Glucose  (cytosol)
   Genes: lxy:O159_27230 or diz:CT688_16375 or mfol:DXT68_14260 or psei:GCE65_08370 or diz:CT688_04915 or dpc:A6048_11665

13. 1,4-alpha-D-Glucan:orthophosphate alpha-D-glucosyltransferase, EC 2.4.1.1
   Amylose + Glucose-1-phosphate <=> Starch + Phosphate  (cytosol)
   Genes: mick:B1A86_00005805 or dpc:A6048_03860

14. beta-D-Glucose 1-phosphate 1,6-phosphomutase, EC 5.4.2.6
   beta-D-Glucose 1-phosphate <=> beta-D-Glucose 6-phosphate  (cytosol)
   Genes: mca:MCA2733

15. UDP glucuronic epimerase, EC 5.1.3.6
   UDPglucuronate <=> UDPgalacturonate  (cytosol)
   Genes: deo:CAY53_10930

16. Adenosine Diphosphate Glucose Pyrophosphorylase, EC 2.7.7.27
   ATP + Glucose-1-phosphate => ADPglucose + PPi  (cytosol)
   Genes: dpc:A6048_10060

Genes: jme:EEW87_16685, diz:CT688_03100, dpc:A6048_02925, cdo:CDOO_11480, sur:STAUR_1866, miz:BAB75_03510, nwr:E3U44_10890, dpc:A6048_03485, elp:P12B_c3817, dco:SAMEA4475696_1400, diz:CT688_05370, lxy:O159_27230, diz:CT688_16375, mfol:DXT68_14260, psei:GCE65_08370, diz:CT688_04915, dpc:A6048_11665, diz:CT688_13890, mick:B1A86_00005805, dpc:A6048_03860, mca:MCA2733, deo:CAY53_10930, diz:CT688_03105, dpc:A6048_10060